UDP-alpha-D-glucuronate biosynthesis in Rickettsia montanensis str. OSU 85-930

Class: Nucleotide-sugar biosynthesis. Proteins placed by automatic annotation (unreviewed entries).

Sub-pathway: UDP-alpha-D-glucuronate from UDP-alpha-D-glucose
Step 1 of 1: UDP-glucose 6-dehydrogenase (EC 1.1.1.22). Genes: MCI_03300 (H8KCZ9)
  UDP-alpha-D-glucose + 2 NAD(+) + H2O = UDP-alpha-D-glucuronate + 2 NADH + 3 H(+) [RHEA:23596]
